1,4-dihydroxy-2-naphthoate biosynthesis in Aeromicrobium phragmitis

Class: Quinol/quinone metabolism. Proteins placed by automatic annotation (unreviewed entries).

Sub-pathway: 1,4-dihydroxy-2-naphthoate from chorismate
Step 2 of 7: 2-succinyl-5-enolpyruvyl-6-hydroxy-3-cyclohexene-1-carboxylic-acid synthase (EC 2.2.1.9). Genes: menD (D9V41_07940, A0A3L8PNS1)
  isochorismate + 2-oxoglutarate + H(+) = 5-enolpyruvoyl-6-hydroxy-2-succinyl-cyclohex-3-ene-1-carboxylate + CO2 [RHEA:25593]
Step 4 of 7: o-succinylbenzoate synthase (EC 4.2.1.113). Genes: menC (D9V41_07935, A0A3L8PQN7)
  (1R,6R)-6-hydroxy-2-succinyl-cyclohexa-2,4-diene-1-carboxylate = 2-succinylbenzoate + H2O [RHEA:10196]
Step 6 of 7: 1,4-dihydroxy-2-naphthoyl-CoA synthase (EC 4.1.3.36). Genes: menB (D9V41_06875, A0A3L8PL78)
  2-succinylbenzoyl-CoA + H(+) = 1,4-dihydroxy-2-naphthoyl-CoA + H2O [RHEA:26562]
